L-lysine biosynthesis via AAA pathway in Aspergillus parasiticus

Class: Amino-acid biosynthesis. Proteins placed by automatic annotation (unreviewed entries).

Sub-pathway: L-alpha-aminoadipate from 2-oxoglutarate
Step 1 of 5: homocitrate synthase (EC 2.3.3.14). Genes: BDV34DRAFT_196585 (A0A5N6DIM0), BDV34DRAFT_196794 (A0A5N6DJJ1)
  acetyl-CoA + 2-oxoglutarate + H2O = (2R)-homocitrate + CoA + H(+) [RHEA:12929]
Step 3 of 5: homoaconitate hydratase (EC 4.2.1.36). Genes: BDV34DRAFT_203788 (A0A5N6D7M2)
  (2R,3S)-homoisocitrate = cis-homoaconitate + H2O [RHEA:15485]

Sub-pathway: L-lysine from L-alpha-aminoadipate (fungal route)
Step 1 of 3: L-2-aminoadipate reductase (EC 1.2.1.95); L-aminoadipate-semialdehyde dehydrogenase (EC 1.2.1.31). Genes: BDV34DRAFT_113437 (A0A5N6DI28)
  (S)-2-amino-6-oxohexanoate + AMP + diphosphate + NADP(+) = L-2-aminoadipate + NADPH + ATP + H(+) [RHEA:46936]
  (S)-2-amino-6-oxohexanoate + NADP(+) + H2O = L-2-aminoadipate + NADPH + 2 H(+) [RHEA:12304]
  (S)-2-amino-6-oxohexanoate + NAD(+) + H2O = L-2-aminoadipate + NADH + 2 H(+) [RHEA:12308]
Step 3 of 3: saccharopine dehydrogenase (NAD(+), L-lysine-forming) (EC 1.5.1.7). Genes: BDV34DRAFT_215135 (A0A5N6DD04)
  L-saccharopine + NAD(+) + H2O = L-lysine + 2-oxoglutarate + NADH + H(+) [RHEA:12440]
